Organism: Falsibacillus pallidus. Proteins placed by automatic annotation (unreviewed entries).

Sub-pathway: malonyl-CoA from acetyl-CoA
Step 1 of 1: biotin carboxylase (EC 6.3.4.14). Genes: DFR59_10939 (A0A370GFL7)
  N(6)-biotinyl-L-lysyl-[protein] + hydrogencarbonate + ATP = N(6)-carboxybiotinyl-L-lysyl-[protein] + ADP + phosphate + H(+) [RHEA:13501]
Step 1 of 1: acetyl-CoA carboxytransferase (EC 2.1.3.15). Genes: accD (DFR59_103325, A0A370GP62), accA (DFR59_103324, A0A370GQL3)
  N(6)-carboxybiotinyl-L-lysyl-[protein] + acetyl-CoA = N(6)-biotinyl-L-lysyl-[protein] + malonyl-CoA [RHEA:54728]

Pathway: malonyl-CoA biosynthesis (lipid metabolism) in Falsibacillus pallidus.
